# Pentose phosphate pathway - Clostridium caseinilyticum
KEGG pathway ccak00030
Organism: Clostridium caseinilyticum (Prokaryotes > Bacteria > Clostridia > Clostridium)
Projected from a reference pathway through KEGG orthologs, so not all of it need apply to this organism.
Only part of this genome's gene assignments is listed here.
Class: Metabolism > Carbohydrate metabolism

Formaldehyde assimilation, ribulose monophosphate pathway (module M00345, partly present):
(1) D-Ribulose 5-phosphate + Formaldehyde <=> D-arabino-Hex-3-ulose 6-phosphate. Reaction R05338.
(2) D-arabino-Hex-3-ulose 6-phosphate <=> D-Fructose 6-phosphate. Reaction R05339.
(3) D-Fructose 6-phosphate => D-Fructose 1,6-bisphosphate. ATP + D-Fructose 6-phosphate <=> ADP + D-Fructose 1,6-bisphosphate (R00756, EC 2.7.1.11). Catalysed by 6-phosphofructokinase 1: pfkA (ACFLKC_16235).
(4) D-Fructose 1,6-bisphosphate <=> D-Glyceraldehyde 3-phosphate. D-Fructose 1,6-bisphosphate <=> Glycerone phosphate + D-Glyceraldehyde 3-phosphate (R01068, EC 4.1.2.13). Catalysed by fructose-bisphosphate aldolase, class II: fba (ACFLKC_00795).

Further reactions:
  D-Ribulose 5-phosphate <=> D-Ribose 5-phosphate. D-Ribose 5-phosphate <=> D-Ribulose 5-phosphate (R01056, EC 5.3.1.6). Catalysed by ribose 5-phosphate isomerase B: rpiB (ACFLKC_00520).
  D-Fructose 1,6-bisphosphate => D-Fructose 6-phosphate. D-Fructose 1,6-bisphosphate + H2O <=> D-Fructose 6-phosphate + Orthophosphate (R00762, EC 3.1.3.11). Catalysed by fructose-1,6-bisphosphatase II: glpX (ACFLKC_11675).
  2-Deoxy-D-ribose 5-phosphate <=> D-Glyceraldehyde 3-phosphate. 2-Deoxy-D-ribose 5-phosphate <=> D-Glyceraldehyde 3-phosphate + Acetaldehyde (R01066, EC 4.1.2.4). Catalysed by deoxyribose-phosphate aldolase: deoC (ACFLKC_07280).
  Deoxyribose <=> 2-Deoxy-D-ribose 5-phosphate. 2-Deoxy-D-ribose 5-phosphate + ADP <=> Deoxyribose + ATP (R02750, EC 2.7.1.229). Catalysed by deoxyribokinase: rbsK (ACFLKC_07285).

Modules complete in this genome:
  Pentose phosphate pathway, non-oxidative phase, fructose-6P => ribose-5P (M00007)
